A KEGG organism pathway
Organism: Onychostoma macrolepis (Eukaryotes > Animals > Fishes > Cypriniformes)
The steps and any description are KEGG's general ones. This genome's genes are matched to them by orthology.

## Genes
dntt (131551737): DNA nucleotidylexotransferase [K00977; EC 2.7.7.31]
poll (131539801): DNA polymerase lambda [K03512; EC 2.7.7.7, 4.2.99.-]
polm (131548263): DNA polymerase mu [K03513; EC 2.7.7.7]
zgc:110269 (131529523): probable flap endonuclease 1 homolog [K04799; EC 3.1.-.-]
fen1 (131533531): flap endonuclease 1 [K04799; EC 3.1.-.-]
prkdc (131543536): LOW QUALITY PROTEIN: DNA-dependent protein kinase catalytic subunit [K06642; EC 2.7.11.1]
lig4 (131550513): DNA ligase 4 [K10777; EC 6.5.1.1]
mre11a (131554396): double-strand break repair protein MRE11 [K10865]
rad50 (131528846): DNA repair protein RAD50 [K10866; EC 3.6.-.-]
xrcc6 (131551189): ATP-dependent DNA helicase 2 subunit 1 [K10884]
xrcc5 (131546967): ATP-dependent DNA helicase 2 subunit 2 [K10885]
xrcc4 (131547813): DNA-repair protein XRCC4 [K10886]
nhej1 (131542806): non-homologous end-joining factor 1 [K10980]

Name of this pathway: Non-homologous end-joining - Onychostoma macrolepis
KEGG pathway omc03450
Class: Genetic Information Processing > Replication and repair

Nonhomologous end joining (NHEJ) eliminates DNA double-strand breaks (DSBs) by direct ligation. NHEJ involves binding of the KU heterodimer to double-stranded DNA ends, recruitment of DNA-PKcs (MRX complex in yeast), processing of ends, and recruitment of the DNA ligase IV (LIG4)-XRCC4 complex, which brings about ligation. A recent study shows that bacteria accomplish NHEJ using just two proteins (Ku and DNA ligase), whereas eukaryotes require many factors. NHEJ repairs DSBs at all stages of the cell cycle, bringing about the ligation of two DNA DSBs without the need for sequence homology, and so is error-prone.
